Organism: Pedobacter polaris. Proteins placed by automatic annotation (unreviewed entries).

Sub-pathway: CMP-3-deoxy-D-manno-octulosonate from 3-deoxy-D-manno-octulosonate and CTP
Step 1 of 1: 3-deoxy-manno-octulosonate cytidylyltransferase (EC 2.7.7.38). Genes: kdsB (FA048_07220, A0A4U1CPK8)
  3-deoxy-alpha-D-manno-oct-2-ulosonate + CTP = CMP-3-deoxy-beta-D-manno-octulosonate + diphosphate [RHEA:23448]

Pathway: CMP-3-deoxy-D-manno-octulosonate biosynthesis (nucleotide-sugar biosynthesis) in Pedobacter polaris.
